A KEGG organism pathway
Organism: Paenibacillus peoriae (Prokaryotes > Bacteria > Bacilli > Paenibacillus)
Projected from a reference pathway through KEGG orthologs, so not all of it need apply to this organism.

Reactions:
* Succinate + Quinone => Fumarate + Hydroquinone. Quinone + Succinate <=> Hydroquinone + Fumarate (R02164, EC 1.3.5.1). Catalysed by succinate dehydrogenase flavoprotein subunit: sdhA (ABE82_20370); succinate dehydrogenase iron-sulfur subunit: sdhB (ABE82_20365); succinate dehydrogenase cytochrome b subunit: ABE82_20375.

Other genes on the map:
* ABE82_20440: NADH dehydrogenase [K03885; EC 1.6.5.9]
* ABE82_20550: NADH dehydrogenase [K03885; EC 1.6.5.9]
* ABE82_24450: pyridine nucleotide-disulfide oxidoreductase [K03885; EC 1.6.5.9]
* ABE82_20655: protoheme IX farnesyltransferase [K02257; EC 2.5.1.141]
* ABE82_21455: heme transporter CcmD [K02300]
* ABE82_20595: cytochrome Caa3 oxidase [K02259; EC 1.17.99.9]
* ABE82_21465: quinol oxidase subunit 1 [K02827; EC 7.1.1.5]
* ABE82_21460: cytochrome o ubiquinol oxidase subunit III [K02299]
* ABE82_21470: cytochrome C oxidase subunit II [K02297; EC 7.1.1.3]
* ABE82_21525: cytochrome D ubiquinol oxidase subunit I [K00425; EC 7.1.1.7]
* ABE82_21315: cytochrome D ubiquinol oxidase subunit I [K00425; EC 7.1.1.7]
* ABE82_21520: cytochrome d ubiquinol oxidase subunit 2 [K00426; EC 7.1.1.7]
* ABE82_21310: cytochrome D ubiquinol oxidase subunit II [K00426; EC 7.1.1.7]
* ABE82_23405: ATP F0F1 synthase subunit alpha [K02111; EC 7.1.2.2, 7.2.2.1]
* ABE82_23395: ATP F0F1 synthase subunit beta [K02112; EC 7.1.2.2, 7.2.2.1]
* ABE82_23400: ATP F0F1 synthase subunit gamma [K02115]
* ABE82_23410: ATP synthase F0F1 subunit delta [K02113]
* ABE82_23390: ATP synthase F1 subunit epsilon [K02114]
* ABE82_23425: ATP synthase F0 subunit A [K02108]
* ABE82_23415: ATP synthase F0F1 subunit B [K02109]
* ABE82_23420: ATP synthase F0F1 subunit C [K02110]
* ABE82_01720: inorganic pyrophosphatase [K15986; EC 3.6.1.1]
* ABE82_00840: pyrophosphatase [K06019; EC 3.6.1.1]
* ABE82_20465: polyphosphate kinase [K00937; EC 2.7.4.1]

Name of this pathway: Oxidative phosphorylation - Paenibacillus peoriae
KEGG pathway ppeo00190
Class: Metabolism > Energy metabolism

Modules complete in this genome:
* F-type ATPase, prokaryotes and chloroplasts (M00157)
